Organism: Homo sapiens
Evidence: text mining, prediction, high-throughput screens or automatic expansion of pathway diagrams; not curated as such by hand

Text-mined or predicted regulation:
1. HIF1A (Hypoxia-inducible factor 1-alpha) regulates transcription of [this gene product] [PAZAR, DoRothEA confidence D; PMID 21447827]
2. JUN (Transcription factor Jun) induces transcription of [this gene product] [ExTRI; PMID 10618645]
3. Transcription factors without a cited paper, each regulates transcription of [this gene product]: BRF2, DUX4 [ReMap, DoRothEA confidence D]; CEBPA, ETS1, FOXA1, HNF4A, MITF, SPI1, STAT1 [PAZAR, DoRothEA confidence D]; CTCF [ARACNe-GTEx, PAZAR, DoRothEA confidence D]; EGR1 [ENCODE-proximal, PAZAR, DoRothEA confidence D]; USF1 [ENCODE-proximal]

Target: MICU1
Identifier: Q9BPX6
Protein name: Calcium uptake protein 1, mitochondrial